Steroid biosynthesis in Achromobacter ruhlandii
Subsystem of 72557.38 (emmamglass/ProbioticsAndWomensHealth), a genome-scale metabolic model of Achromobacter ruhlandii. It holds 4 reactions and 2 genes.
The model file names no subsystems; reactions are grouped by the subsystem or pathway that their identifiers have in BiGG, VMH, KEGG or MetaCyc, so a group may be only a fragment of its pathway.
Identifiers like axn:AX27061_5940 are KEGG genes, often of other species, which seem to stand in for this genome's matching genes.

1. 5alpha-cholest-7-en-3beta-ol, NAD(P)H:oxygen 5-oxidoreductase, EC 1.14.21.6
   Episterol + NADP ⇌ 5-Dehydroepisterol + NADPH + H+  (cytosol)
   Genes: axn:AX27061_5940 or hch:HCH_01597

2. R07491, EC 1.14.21.6, 1.3.3.-
   Episterol ⇌ 2 H+ + 5-Dehydroepisterol  (cytosol)
   Genes: axn:AX27061_5940 or hch:HCH_01597

3. rxn07317, EC 1.14.21.6
   delta7-Avenasterol ⇌ 5-Dehydroavenasterol + 2 H+  (cytosol)
   Genes: axn:AX27061_5940 or hch:HCH_01597

4. Delta7-Sterol-C5(6)-Desaturase, EC 1.14.21.6
   Lathosterol + NADPH + O2 + H+ → Provitamin D3 + 2 H2O + NADP  (cytosol)
   Genes: axn:AX27061_5940 or hch:HCH_01597